Carbapenem biosynthesis - Mycolicibacterium monacense
KEGG pathway mmon00332
Organism: Mycolicibacterium monacense (Prokaryotes > Bacteria > Actinomycetota > Mycolicibacterium)
The steps and any description are KEGG's general ones. This genome's genes are matched to them by orthology.
Class: Metabolism > Biosynthesis of other secondary metabolites

Reactions:
- L-Glutamate => L-Glutamyl 5-phosphate. ATP + L-Glutamate <=> ADP + L-Glutamyl 5-phosphate (R00239, EC 2.7.2.11). Catalysed by glutamate 5-kinase: EWR22_18305.
- L-Glutamyl 5-phosphate => L-Glutamate 5-semialdehyde. L-Glutamate 5-semialdehyde + Orthophosphate + NADP+ <=> L-Glutamyl 5-phosphate + NADPH + H+ (R03313, EC 1.2.1.41). Catalysed by glutamate-5-semialdehyde dehydrogenase: EWR22_18260.
